AMP biosynthesis via de novo pathway in Climacteris rufus

Class: Purine metabolism. Proteins placed by automatic annotation (unreviewed entries).

Sub-pathway: AMP from IMP
Step 2 of 2: adenylosuccinate lyase (EC 4.3.2.2). Genes: Adsl (CLIRUF_R00700, A0A7K6QCD4)
  N(6)-(1,2-dicarboxyethyl)-AMP = fumarate + AMP [RHEA:16853]
  (2S)-2-[5-amino-1-(5-phospho-beta-D-ribosyl)imidazole-4-carboxamido]succinate = 5-amino-1-(5-phospho-beta-D-ribosyl)imidazole-4-carboxamide + fumarate [RHEA:23920]
